Pentose and glucuronate interconversion in Bradyrhizobium frederickii

Class: Carbohydrate metabolism. Proteins placed by automatic annotation (unreviewed entries).

Member: mannonate dehydratase (EC 4.2.1.8). Genes: uxuA (E4K66_08825, A0A4Y9LEV1)
  D-mannonate = 2-dehydro-3-deoxy-D-gluconate + H2O [RHEA:20097]
